Steroid degradation - Alloalcanivorax xenomutans
KEGG pathway axe00984
Organism: Alloalcanivorax xenomutans (Prokaryotes > Bacteria > other Gammaproteobacteria > Alloalcanivorax)
Projected from a reference pathway through KEGG orthologs, so not all of it need apply to this organism.
Class: Metabolism > Xenobiotics biodegradation and metabolism

Reactions
* Cholesterol => Cholest-4-en-3-one. Cholesterol + Oxygen <=> Cholest-4-en-3-one + Hydrogen peroxide (R01459, EC 1.1.3.6). Catalysed by cholesterol oxidase: P40_11770.
* Androsta-1,4-diene-3,17-dione => 9alpha-Hydroxyandrosta-1,4-diene-3,17-dione. Androsta-1,4-diene-3,17-dione + 2 Reduced ferredoxin + 2 H+ + Oxygen <=> 9alpha-Hydroxyandrosta-1,4-diene-3,17-dione + 2 Oxidized ferredoxin + H2O (R09860, EC 1.14.15.30). Catalysed by 3-ketosteroid 9alpha-monooxygenase subunit A: P40_21405.
* 3-[(3aS,4S,5R,7aS)-5-Hydroxy-7a-methyl-1-oxooctahydro-1H-inden-4-yl]-3-oxopropanoyl-CoA => Acetyl-CoA + (3aS,4S,5R,7aS)-5-Hydroxy-7a-methyl-1-oxooctahydro-1H-indene-4-carboxyl-CoA. 3-[(3aS,4S,5R,7aS)-5-Hydroxy-7a-methyl-1-oxooctahydro-1H-inden-4-yl]-3-oxopropanoyl-CoA + CoA <=> (3aS,4S,5R,7aS)-5-Hydroxy-7a-methyl-1-oxooctahydro-1H-indene-4-carboxyl-CoA + Acetyl-CoA (R13479, EC 2.3.1.16). Catalysed by acetyl-CoA acyltransferase: P40_00615, P40_06460, fadA (P40_07020).
* 9-Carboxy-6-methyl-3,7-dioxononanoyl-CoA => Acetyl-CoA + 7-Carboxy-4-methyl-5-oxoheptanoyl-CoA. 9-Carboxy-6-methyl-3,7-dioxononanoyl-CoA + CoA <=> 7-Carboxy-4-methyl-5-oxoheptanoyl-CoA + Acetyl-CoA (R13483, EC 2.3.1.16). Catalysed by acetyl-CoA acyltransferase: P40_00615, P40_06460, fadA.
* (25R)-3-Oxocholest-4-en-26-oyl-CoA <=> (25S)-3-Oxocholest-4-en-26-oyl-CoA (R13462, EC 5.1.99.4). Catalysed by alpha-methylacyl-CoA racemase: P40_11170, P40_20515.
* 3,24-Dioxocholest-4-en-26-oyl-CoA => Propanoyl-CoA + 3-Oxochol-4-en-24-oyl-CoA. 3,24-Dioxocholest-4-en-26-oyl-CoA + CoA <=> 3-Oxochol-4-en-24-oyl-CoA + Propanoyl-CoA (R13467, EC 2.3.1.16). Catalysed by acetyl-CoA acyltransferase: P40_00615, P40_06460, fadA.
* 3,22-Dioxochol-4-en-24-oyl-CoA => Acetyl-CoA + 3-Oxopregnene-20-carboxyl-CoA. 3,22-Dioxochol-4-en-24-oyl-CoA + CoA <=> 3-Oxopregnene-20-carboxyl-CoA + Acetyl-CoA (R13471, EC 2.3.1.16). Catalysed by acetyl-CoA acyltransferase: P40_00615, P40_06460, fadA.
